SLC7A3: predicted functional interactions
Reactome functional interaction network. Organism: Homo sapiens.

SLC7A3 has a predicted functional interaction (classifier score) with SLC6A20 (0.91).